# Isoleucine Biosynthesis (SMP0398035, PW408801)

Organism: Bacteroides nordii CL02T12C05
Category: Metabolite Pathway / Metabolic
Propagated by homology from SMP0000838

## Summary
Isoleucine biosynthesis begins with L-threonine from the threonine biosynthesis pathway. L-threonine interacts with threonine dehydratase biosynthetic releasing water, a hydrogen ion and (2Z)-2-aminobut-2-enoate. The latter is isomerized into a 2-iminobutanoate which interacts with water and a hydrogen ion spontaneously, resulting in the release of ammonium and 2-ketobutyric acid. 2-ketobutyric acid reacts with pyruvic acid and hydrogen ions through an acetohydroxybutanoate synthase / acetolactate synthase 2 resulting in carbon dioxide and (S)-2-Aceto-2-hydroxybutanoic acid. (S)-2-Aceto-2-hydroxybutanoic acid is reduced by an NADPH driven acetohydroxy acid isomeroreductase releasing NADP and acetohydroxy acid isomeroreductase. The latter compound is dehydrated by a dihydroxy acid dehydratase resulting in 3-methyl-2-oxovaleric acid. This compound reacts in a reversible reaction with L-glutamic acid through a Branched-chain-amino-acid aminotransferase resulting in oxoglutaric acid and L-isoleucine. L-isoleucine can also be transported into the cytoplasm through two different methods: a branched chain amino acid ABC transporter or a branched chain amino acid transporter BrnQy.

## Proteins
Cysteine synthase; Ketol-acid reductoisomerase; ABC transporter; Iron ABC transporter permease; NADH-quinone oxidoreductase subunit B

## Genes in the diagram
HMPREF1068_01262, HMPREF1068_01263, HMPREF1068_03837

## Compounds and other labels in the diagram
 (2Z)-2-aminobut-2-enoate; (R) 2,3-Dihydroxy-3-methylvalerate; (S)-2-Aceto-2-hydroxybutanoic acid; 2-iminobutanoate; 2-Keto-3-methyl-valerate; 2-Ketobutyric acid; 3-Methyl-2-oxovaleric acid; ABC Transporter; Adenosine diphosphate; Adenosine triphosphate; Ammonium; Carbon dioxide; Hydrogen Ion; L-Glutamic acid; L-Isoleucine; L-Threonine; NADP; NADPH; Oxoglutaric acid; Phosphate; Protein; Pyruvic acid; Sodium; Water

## Reactions among these elements
1.  (2Z)-2-aminobut-2-enoate => 2-iminobutanoate
2. 2-iminobutanoate + Water + Hydrogen Ion => Ammonium + 2-Ketobutyric acid
3. 3-Methyl-2-oxovaleric acid <=> 2-Keto-3-methyl-valerate